EMBL GEMs Xenophilus azovorans DSM 13620: Alternate Carbon Metabolism
Organism: Xenophilus azovorans DSM 13620
101 reactions and 126 genes.
The model file names no subsystems; reactions are grouped by the subsystem or pathway that their identifiers have in BiGG, VMH, KEGG or MetaCyc, so a group may be only a fragment of its pathway.

reaction | equation | compartment | EC | gene rule | PMID
2DGLCNRx: 2-dehydro-D-gluconate reductase (NADH) | H+ + NADH + 2-Dehydro-D-gluconate → D-Gluconate + NAD+ | cytosol | - | WP_011517523.1 or WP_038212292.1 or WP_038213769.1 | -
5DGLCNR: 5-dehydro-D-gluconate reductase | 5-Dehydro-D-gluconate + H+ + NADPH ⇌ D-Gluconate + NADP+ | cytosol | 1.1.1.69 | WP_038205688.1 | -
GNK: Gluconokinase | ATP + D-Gluconate → 6-Phospho-D-gluconate + ADP + H+ | cytosol | 2.7.1.12 | WP_038206298.1 | -
2DGLCNRy: 2-dehydro-D-gluconate reductase (NADPH) | H+ + NADPH + 2-Dehydro-D-gluconate → D-Gluconate + NADP+ | cytosol | 1.1.1.215 | WP_011517523.1 or WP_038212292.1 or WP_038213769.1 | -
2HH24DDH1: 2hh24dd hydratase | H2O + 2-Hydroxyhepta-2-4-dienedioate → 2,4-Dihydroxyhept-2-enedioate | cytosol | - | WP_038213210.1 | -
DHEDAA: 2,4-dihydroxyhept-2-ene-1,7-dioic acid aldolase | 2,4-Dihydroxyhept-2-enedioate → Pyruvate + Succinic semialdehyde | cytosol | 4.1.2.52 | WP_038213207.1 | -
DDPGALA: 2-dehydro-3-deoxy-6-phosphogalactonate aldolase | 2-Dehydro-3-deoxy-D-galactonate 6-phosphate ⇌ Glyceraldehyde 3-phosphate + Pyruvate | cytosol | 4.1.2.55 | WP_038206006.1 | -
MCITL2: Methylisocitrate lyase | Methylisocitrate ⇌ Pyruvate + Succinate | cytosol | 4.1.3.30 | WP_038211369.1 | -
3HCINNMH: 3-hydroxycinnamate hydroxylase | 3-hydroxycinnamic acid + H+ + NADH + O2 → 2,3-dihydroxicinnamic acid + H2O + NAD+ | cytosol | 1.14.13.127 | WP_038217132.1 | -
DHCINDO: 2,3-dihydroxycinnamate 1,2-dioxygenase | 2,3-dihydroxicinnamic acid + O2 → H+ + 2-hydroxy-6-ketononatrienedioate | cytosol | 1.13.11.16 | WP_038210952.1 | -
HKNTDH: 2-hydroxy-6-ketononotrienedioate hydrolase | H2O + 2-hydroxy-6-ketononatrienedioate → Fumarate + H+ + 2-Oxopent-4-enoate | cytosol | 3.7.1.14 | WP_038210947.1 or WP_084217439.1 | -
OP4ENH: 2-oxopent-4-enoate hydratase | H2O + 2-Oxopent-4-enoate → 4-Hydroxy-2-oxopentanoate | cytosol | 4.2.1.80 | WP_038201491.1 or WP_038213210.1 or WP_051953921.1 | -
HOPNTAL: 4-hydroxy-2-oxopentanoate aldolase | 4-Hydroxy-2-oxopentanoate → Acetaldehyde + Pyruvate | cytosol | 4.1.3.39 | WP_038210963.1 or WP_038213879.1 | -
ALDD2x: Aldehyde dehydrogenase (acetaldehyde, NAD) | Acetaldehyde + H2O + NAD+ → Acetate + 2 H+ + NADH | cytosol | 1.2.1.5 | WP_038206076.1 or WP_038206494.1 or WP_038210607.1 or WP_038211098.1 or WP_038211185.1 or WP_038214958.1 or (WP_038203901.1 and WP_038210607.1) | -
3HPPPNH: 3-(3-hydroxy-phenyl)propionate hydroxylase | 3-(3-hydroxy-phenyl)propionate + H+ + NADH + O2 → 3-(2,3-Dihydroxyphenyl)propanoate + H2O + NAD+ | cytosol | 1.14.13.127 | WP_038217132.1 | -
HPPPNDO: 2,3-dihydroxypheylpropionate 1,2-dioxygenase | 3-(2,3-Dihydroxyphenyl)propanoate + O2 → H+ + 2-Hydroxy-6-oxonona-2,4-diene-1,9-dioate | cytosol | 1.13.11.16 | WP_038210952.1 | -
HKNDDH: 2-hydroxy-6-ketonona-2,4-dienedioic acid hydrolase | H2O + 2-Hydroxy-6-oxonona-2,4-diene-1,9-dioate → H+ + 2-Oxopent-4-enoate + Succinate | cytosol | 3.7.1.14 | WP_038210947.1 or WP_084217439.1 | -
A5PISO: Arabinose-5-phosphate isomerase | D-Ribulose 5-phosphate ⇌ D-Arabinose 5-phosphate | cytosol | 5.3.1.13 | WP_038202416.1 | -
ACCOAL: Acetate-CoA ligase (ADP-forming) | ATP + CoA + Propionate (n-C3:0) → ADP + Phosphate + Propanoyl-CoA | cytosol | 6.2.1.13 | WP_038210267.1 or WP_038212960.1 | -
MCITS: 2-methylcitrate synthase | H2O + Oxaloacetate + Propanoyl-CoA → 2-Methylcitrate + CoA + H+ | cytosol | 2.3.3.5 | WP_038201582.1 or WP_038211364.1 | -
MCITD: 2-methylcitrate dehydratase | 2-Methylcitrate → Cis-2-Methylaconitate + H2O | cytosol | 4.2.1.79 | WP_038211367.1 | -
MICITDr: 2-methylisocitrate dehydratase | Cis-2-Methylaconitate + H2O ⇌ Methylisocitrate | cytosol | 4.2.1.99 | WP_038208509.1 or WP_038210120.1 | -
ACM6PH: N-acetylmuramate 6-phosphate hydrolase | N-acetylmuramate 6-phosphate + H2O → N-Acetyl-D-glucosamine 6-phosphate + D-Lactate | cytosol | 4.2.1.126 | - | -
ALCD1: Alcohol dehydrogenase (methanol) | Methanol + NAD+ ⇌ Formaldehyde + H+ + NADH | cytosol | 1.1.1.244 | WP_038216207.1 | -
ALCD19: Alcohol dehydrogenase (glycerol) | D-Glyceraldehyde + H+ + NADH ⇌ Glycerol + NAD+ | cytosol | 1.1.1.72 | WP_038206174.1 or WP_038216605.1 or WP_051954072.1 | -
GLYK: Glycerol kinase | ATP + Glycerol → ADP + Glycerol 3-phosphate + H+ | cytosol | 2.7.1.30 | WP_038210079.1 | -
G3PD2: Glycerol-3-phosphate dehydrogenase (NADP) | Glycerol 3-phosphate + NADP+ ⇌ Dihydroxyacetone phosphate + H+ + NADPH | cytosol | 1.1.1.94 | WP_038210880.1 | -
ALCD4: Alcohol dehydrogenase (butanol) | NAD+ + Butanol ⇌ Butanal + H+ + NADH | cytosol | 1.1.1, 1.1.1.- | WP_038216605.1 | -
ALDD4: Aldehyde dehydrogenase (butanal, NAD) | Butanal + H2O + NAD+ → Butyrate (n-C4:0) + 2 H+ + NADH | cytosol | - | WP_038211185.1 | -
BUTCT: Acetyl-CoA:butyrate-CoA transferase | Acetyl-CoA + Butyrate (n-C4:0) → Acetate + Butanoyl-CoA | cytosol | 2.8.3.8 | WP_038203398.1 and WP_038217121.1 | -
ALDD19xr: Aldehyde dehydrogenase (phenylacetaldehyde, NAD) | H2O + NAD+ + Phenylacetaldehyde ⇌ 2 H+ + NADH + Phenylacetic acid | cytosol | 1.2.1.5 | WP_038215859.1 | -
PACCOAL: Phenylacetate-CoA ligase | ATP + CoA + Phenylacetic acid → AMP + Phenylacetyl-CoA + Diphosphate | cytosol | 6.2.1.30 | WP_038205866.1 or WP_038218205.1 or WP_038218240.1 | -
PACCOAE: Ring 1,2-phenylacetyl-CoA epoxidase (NADPH) | H+ + NADPH + O2 + Phenylacetyl-CoA → H2O + NADP+ + Ring 1,2-epoxyphenylacetyl-CoA | cytosol | - | WP_038218194.1 and WP_038218198.1 and WP_038218200.1 and WP_038218202.1 and WP_084217498.1 | -
REPHACCOAI: Ring 1,2-epoxyphenylacetyl-CoA isomerase (oxepin-CoA forming) | Ring 1,2-epoxyphenylacetyl-CoA ⇌ 2-oxepin-2(3H)-ylideneacetyl-CoA | cytosol | - | WP_038218208.1 | -
OXCOAHDH: Oxepin-CoA hydrolase/ 3-oxo-5,6-dehydrosuberyl-CoA semialdehyde dehydrogenase (NADP+) | 2-oxepin-2(3H)-ylideneacetyl-CoA + 2 H2O + NADP+ → 3-oxo-5,6-dehydrosuberyl-CoA + 2 H+ + NADPH | cytosol | - | WP_038211561.1 | -
OXDHCOAT: 3-oxo-5,6-dehydrosuberyl-CoA thiolase | 3-oxo-5,6-dehydrosuberyl-CoA + CoA → 2,3-dehydroadipyl-CoA + Acetyl-CoA | cytosol | 2.3.1.223 | WP_038208114.1 and WP_038218208.1 | -
DHACOAH: 2,3-dehydroadipyl-CoA hydratase | 2,3-dehydroadipyl-CoA + H2O ⇌ (3S)-3-Hydroxyadipyl-CoA | cytosol | 4.2.1.17 | WP_038200266.1 or WP_038204718.1 or WP_038211565.1 or WP_038216064.1 | -
HADPCOADH3: 3-hydroxyadipyl-CoA dehydrogenase (NAD+) | (3S)-3-Hydroxyadipyl-CoA + NAD+ ⇌ H+ + NADH + 3-Oxoadipyl-CoA | cytosol | 1.1.1.35 | WP_038202609.1 | -
HXCT: Acetyl-CoA:hexanoate-CoA transferase | Acetyl-CoA + Hexanoate (n-C6:0) → Acetate + Hexanoyl-CoA (n-C6:0CoA) | cytosol | 2.8.3.8 | WP_038203398.1 and WP_038217121.1 | -
ALLTAMH: Allantoate amidohydrolase | Allantoate + 2 H+ + 2 H2O → CO2 + 2 Ammonium + (-)-Ureidoglycolate | cytosol | 3.5.3.9 | WP_038218326.1 | -
ARABDI: L-fucose isomerase | D Arabinose ⇌ D-Ribulose | cytosol | 5.3.1.3 | WP_084217497.1 | -
ARAI: L-arabinose isomerase | L-Arabinose ⇌ L-Ribulose | cytosol | 5.3.1.4 | - | -
RBK_L1: L-ribulokinase (L-ribulose) | ATP + L-Ribulose → ADP + H+ + L-Ribulose 5-phosphate | cytosol | 2.7.1.16 | WP_038216710.1 | -
RBP4E: L-ribulose-phosphate 4-epimerase | L-Ribulose 5-phosphate ⇌ D-Xylulose 5-phosphate | cytosol | 5.1.3.4 | WP_051953743.1 or WP_051953961.1 | -
CDGUNPD: 3,5-cyclic-nucleotide phosphodiesterase | H2O + Cyclic diguanosine monophosphate → H+ + 5-Phosphoguanylyl(3->5)guanosine | cytosol | - | WP_038210533.1 or WP_038210555.1 or WP_038218032.1 or WP_051953849.1 or WP_084216980.1 | -
G2PP: Glycerol-2-phosphate phosphatase | Glycerol 2-phosphate + H2O → Glycerol + Phosphate | cytosol | 3.1.3.19 | WP_038206225.1 | -
GALCTD: Galactarate dehydratase | D-Galactarate → 5-Dehydro-4-deoxy-D-glucarate + H2O | cytosol | 4.2.1.42 | WP_038206106.1 | -
GLCRAL: 5-dehydro-4-deoxyglucarate aldolase | 5-Dehydro-4-deoxy-D-glucarate → 2-Hydroxy-3-oxopropanoate + Pyruvate | cytosol | 4.1.2.20 | - | -
HPYRI: Hydroxypyruvate isomerase | Hydroxypyruvate ⇌ 2-Hydroxy-3-oxopropanoate | cytosol | 5.3.1.22 | WP_038203096.1 or WP_084217068.1 | -
TRSARr: Tartronate semialdehyde reductase | 2-Hydroxy-3-oxopropanoate + H+ + NADH ⇌ (R)-Glycerate + NAD+ | cytosol | 1.1.1.60 | WP_038203093.1 or WP_038205060.1 or WP_038212115.1 or WP_038212984.1 | -
GALCTND: Galactonate dehydratase | D-Galactonate → 2-Dehydro-3-deoxy-D-galactonate + H2O | cytosol | 4.2.1.6 | WP_038205987.1 or WP_038206006.1 or WP_038206162.1 | -
DDGALK: 2-dehydro-3-deoxygalactonokinase | 2-Dehydro-3-deoxy-D-galactonate + ATP → 2-Dehydro-3-deoxy-D-galactonate 6-phosphate + ADP + H+ | cytosol | 2.7.1.58 | WP_038206004.1 | -
GLCRD: Glucarate dehydratase | D-Glucarate → 5-Dehydro-4-deoxy-D-glucarate + H2O | cytosol | 4.2.1.40 | WP_038206079.1 or WP_038206100.1 | -
HEX7: Hexokinase (D-fructose:ATP) | ATP + D-Fructose → ADP + D-Fructose 6-phosphate + H+ | cytosol | 2.7.1.4 | WP_038203162.1 | -
HPYRRx: Hydroxypyruvate reductase (NADH) | H+ + Hydroxypyruvate + NADH → (R)-Glycerate + NAD+ | cytosol | 1.1.1.81 | WP_011517523.1 or WP_038207325.1 or WP_038207372.1 or WP_038211125.1 or WP_038212292.1 or WP_038213769.1 or WP_038216175.1 or WP_084217024.1 | -
HPYRRy: Hydroxypyruvate reductase (NADPH) | H+ + Hydroxypyruvate + NADPH → (R)-Glycerate + NADP+ | cytosol | 1.1.1.81 | WP_011517523.1 or WP_038212292.1 or WP_038213769.1 or WP_038216175.1 | -
INOSR: Ketoinositol reductase | Myo-Inositol + NADP+ ⇌ H+ + NADPH + 2-Inosose | cytosol | - | WP_038201574.1 | -
LACZ: B-galactosidase | H2O + Lactose → D-Galactose + D-Glucose | cytosol | 3.2.1.23 | WP_084216897.1 | -
GALKr: Galactokinase | ATP + D-Galactose ⇌ ADP + Alpha-D-Galactose 1-phosphate + H+ | cytosol | 2.7.1.6 | - | -
LACZpp: B-galactosidase | H2O + Lactose → D-Galactose + D-Glucose | periplasm | 3.2.1.23 | WP_084216897.1 | -
LCADi: Lactaldehyde dehydrogenase | H2O + L-Lactaldehyde + NAD+ → 2 H+ + L-Lactate + NADH | cytosol | 1.2.1.22 | WP_038206174.1 or WP_038211185.1 | -
LCARS: Lacaldehyde reductase (S-propane-1,2-diol forming) | H+ + L-Lactaldehyde + NADH ⇌ (S)-Propane-1,2-diol + NAD+ | cytosol | 1.1.1.77 | WP_038206492.1 | -
MALDDH: Malate decarboxylating oxidoreductase (decarboxylating) | D-Malate + NAD+ → CO2 + NADH + Pyruvate | cytosol | 1.1.1.83 | WP_038209403.1 | -
MMM: Methylmalonyl-CoA mutase | Succinyl-CoA → (S)-Methylmalonyl-CoA | cytosol | - | WP_038218451.1 | -
MMCD: Methylmalonyl-CoA decarboxylase | H+ + (S)-Methylmalonyl-CoA → CO2 + Propanoyl-CoA | cytosol | 4.1.1.9 | - | -
MME: Methylmalonyl-CoA epimerase | (R)-Methylmalonyl-CoA ⇌ (S)-Methylmalonyl-CoA | cytosol | 5.1.99.1 | WP_038200263.1 | -
MMM2: Methylmalonyl-CoA mutase | Succinyl-CoA → (R)-Methylmalonyl-CoA | cytosol | 5.4.99.2 | WP_038218451.1 | -
PGLYCP: Phosphoglycolate phosphatase | 2-Phosphoglycolate + H2O → Glycolate + Phosphate | cytosol | 3.1.3.18 | WP_038205542.1 or WP_038216131.1 or WP_051953082.1 | -
GLYCTO2: Glycolate oxidase | Glycolate + Ubiquinone-8 → Glyoxylate + Ubiquinol-8 | cytosol | - | (WP_038213161.1 and WP_038213162.1) or (WP_038213161.1 and WP_038213162.1 and WP_038213166.1) | -
GLYCTO3: Glycolate oxidase | Glycolate + Menaquinone 8 → Glyoxylate + Menaquinol 8 | cytosol | - | (WP_038213161.1 and WP_038213162.1) or (WP_038213161.1 and WP_038213162.1 and WP_038213166.1) | -
GLYCTO4: Glycolate oxidase | 2-Demethylmenaquinone 8 + Glycolate → 2-Demethylmenaquinol 8 + Glyoxylate | cytosol | - | (WP_038213161.1 and WP_038213162.1) or (WP_038213161.1 and WP_038213162.1 and WP_038213166.1) | -
PGMT: Phosphoglucomutase | D-Glucose 1-phosphate ⇌ D-Glucose 6-phosphate | cytosol | 5.4.2.5 | WP_038212183.1 | -
TRE6PS: Alpha,alpha-trehalose-phosphate synthase (UDP-forming) | D-Glucose 6-phosphate + UDPglucose → H+ + Alpha,alpha'-Trehalose 6-phosphate + UDP | cytosol | 2.4.1.15 | WP_038217888.1 | -
TRE6PH: Trehalose-6-phosphate hydrolase | H2O + Alpha,alpha'-Trehalose 6-phosphate → D-Glucose 6-phosphate + D-Glucose | cytosol | 3.2.1.93 | WP_038200363.1 | -
TRE6PP: Trehalose-phosphatase | H2O + Alpha,alpha'-Trehalose 6-phosphate → Phosphate + Trehalose | cytosol | 3.1.3.12 | WP_038209890.1 or WP_038217888.1 or WP_038217890.1 | -
MTI: Maltose trehalose isomerase | Trehalose ⇌ Maltose | cytosol | 5.4.99.16 | WP_038200362.1 | -
AMALT1: Amylomaltase (maltotriose) | Maltose + Maltotriose → D-Glucose + Maltotetraose | cytosol | 2.4.1.25 | WP_038200361.1 | -
AMALT2: Amylomaltase (maltotetraose) | Maltose + Maltotetraose → D-Glucose + Maltopentaose | cytosol | 2.4.1.25 | WP_038200361.1 | -
AMALT3: Amylomaltase (maltopentaose) | Maltose + Maltopentaose → D-Glucose + Maltohexaose | cytosol | 2.4.1.25 | WP_038200361.1 | -
AMALT4: Amylomaltase (maltohexaose) | Maltose + Maltohexaose → D-Glucose + Maltoheptaose | cytosol | 2.4.1.25 | WP_038200361.1 | -
MOTS4: Maltooligosyltrehalose synthase (maltoheptaose) | Maltoheptaose → Maltopentaosyltrehalose | cytosol | - | WP_051953192.1 | -
MOTH4: Maltooligosyltrehalose trehalohydrolase (maltopentaosyltrehalose) | H2O + Maltopentaosyltrehalose → Maltopentaose + Trehalose | cytosol | - | WP_084216973.1 | -
MOTS2: Maltooligosyltrehalose synthase (maltopentaose) | Maltopentaose → Maltotriosyltrehalose | cytosol | - | WP_051953192.1 | -
MOTH2: Maltooligosyltrehalose trehalohydrolase (maltotriosyltrehalose) | H2O + Maltotriosyltrehalose → Maltotriose + Trehalose | cytosol | - | WP_084216973.1 | -
MOTS3: Maltooligosyltrehalose synthase (maltohexaose) | Maltohexaose → Maltotetraosyltrehalose | cytosol | - | WP_051953192.1 | -
MOTH3: Maltooligosyltrehalose trehalohydrolase (maltotetraosyltrehalose) | H2O + Maltotetraosyltrehalose → Maltotetraose + Trehalose | cytosol | - | WP_084216973.1 | -
MOTS1: Maltooligosyltrehalose synthase (maltotetraose) | Maltotetraose → Maltosyltrehalose | cytosol | - | WP_051953192.1 | -
MOTH1: Maltooligosyltrehalose trehalohydrolase (maltosyltrehalose) | H2O + Maltosyltrehalose → Maltose + Trehalose | cytosol | - | WP_084216973.1 | -
PMANM: Phosphomannomutase | D-Mannose 1-phosphate ⇌ D-Mannose 6-phosphate | cytosol | 5.4.2.8 | WP_038203347.1 | -
MN6PP: Mannose 6-phosphate phosphatase | H2O + D-Mannose 6-phosphate → D-Mannose + Phosphate | cytosol | - | WP_051953424.1 | -
HEX4: Hexokinase (D-mannose:ATP) | ATP + D-Mannose → ADP + H+ + D-Mannose 6-phosphate | cytosol | 2.7.1.7 | - | -
PPPNDO: Phenylpropanoate Dioxygenase | H+ + NADH + O2 + Phenylpropanoate → Cis-3-(3-carboxyethyl)-3,5-cyclohexadiene-1,2-diol + NAD+ | cytosol | 1.14.12.19 | (WP_034303853.1 and WP_038201643.1 and WP_038207163.1 and WP_084216801.1) or (WP_034303853.1 and WP_038207163.1 and WP_038218357.1 and WP_084216801.1) or (WP_034303853.1 and WP_038218357.1 and WP_051953136.1 and WP_084216801.1) | -
DHPPD: 2,3-dihydroxyphenylpropionate dehydrogenase | Cis-3-(3-carboxyethyl)-3,5-cyclohexadiene-1,2-diol + NAD+ → 3-(2,3-Dihydroxyphenyl)propanoate + H+ + NADH | cytosol | 1.3.1.87 | WP_038211668.1 | -
RBK: Ribokinase | ATP + D-Ribose → ADP + H+ + Alpha-D-Ribose 5-phosphate | cytosol | 2.7.1.15 | - | -
TAUDO: Taurine dioxygenase | 2-Oxoglutarate + O2 + Taurine → Aminoacetaldehyde + CO2 + H+ + Sulfite + Succinate | cytosol | 1.14.11.17 | WP_038210771.1 or WP_051953694.1 | -
UDPG4E: UDPglucose 4-epimerase | UDPglucose ⇌ UDPgalactose | cytosol | 5.1.3.2 | WP_038208048.1 or WP_038211394.1 or WP_038216202.1 | -
VOR3b: 3-methyl-2-oxopentanoate dehydrogenase (ferredoxin) | (S)-3-Methyl-2-oxopentanoate + CoA + Ferredoxin (oxidized form 4:2) ⇌ CO2 + H+ + 2-Methylbutanoyl-CoA + Ferredoxin (reduced form 4:2) | cytosol | - | - | -
XYLI1: Xylose isomerase | D-Xylose ⇌ D-Xylulose | cytosol | 5.3.1.5 | - | -
XYLK: Xylulokinase | ATP + D-Xylulose → ADP + H+ + D-Xylulose 5-phosphate | cytosol | 2.7.1.17 | WP_038200315.1 | -
FORCT: Formyl-CoA Transferase | Formyl-CoA + Oxalate ⇌ Formate + Oxalyl-CoA | cytosol | 2.8.3.16 | WP_026437490.1 or WP_038212882.1 or WP_038216025.1 | -
OXCDC: Oxalyl-CoA decarboxylase | H+ + Oxalyl-CoA → CO2 + Formyl-CoA | cytosol | 4.1.1.8 | WP_084217413.1 | -

Genes: WP_011517523.1, WP_038212292.1, WP_038213769.1, WP_038213210.1, WP_038217132.1, WP_038205688.1, WP_038202416.1, WP_038210267.1, WP_038212960.1, WP_038216207.1, WP_038206174.1, WP_038216605.1, WP_051954072.1, WP_038215859.1, WP_038206076.1, WP_038206494.1, WP_038210607.1, WP_038211098.1, WP_038211185.1, WP_038214958.1, WP_038203901.1, WP_038218326.1, WP_038200361.1, WP_084217497.1, WP_038203398.1, WP_038217121.1, WP_038210533.1, WP_038210555.1, WP_038218032.1, WP_051953849.1, WP_084216980.1, WP_038206004.1, WP_038206006.1, WP_038200266.1, WP_038204718.1, WP_038211565.1, WP_038216064.1, WP_038210952.1, WP_038213207.1, WP_038211668.1, WP_026437490.1, WP_038212882.1, WP_038216025.1, WP_038206225.1, WP_038210880.1, WP_038206106.1, WP_038205987.1, WP_038206162.1, WP_038206079.1, WP_038206100.1, WP_038213161.1, WP_038213162.1, WP_038213166.1, WP_038210079.1, WP_038206298.1, WP_038202609.1, WP_038203162.1, WP_038210947.1, WP_084217439.1, WP_038210963.1, WP_038213879.1, WP_038203096.1, WP_084217068.1, WP_038207325.1, WP_038207372.1, WP_038211125.1, WP_038216175.1, WP_084217024.1, WP_038201574.1, WP_084216897.1, WP_038206492.1, WP_038209403.1, WP_038211367.1, WP_038211369.1, WP_038201582.1, WP_038211364.1, WP_038208509.1, WP_038210120.1, WP_038200263.1, WP_038218451.1, WP_051953424.1, WP_084216973.1, WP_051953192.1, WP_038200362.1, WP_038201491.1, WP_051953921.1, WP_084217413.1, WP_038211561.1, WP_038208114.1, WP_038218208.1, WP_038218194.1, WP_038218198.1, WP_038218200.1, WP_038218202.1, WP_084217498.1, WP_038205866.1, WP_038218205.1, WP_038218240.1, WP_038205542.1, WP_038216131.1, WP_051953082.1, WP_038212183.1, WP_038203347.1, WP_034303853.1, WP_038201643.1, WP_038207163.1, WP_084216801.1, WP_038218357.1, WP_051953136.1, WP_038216710.1, WP_051953743.1, WP_051953961.1, WP_038210771.1, WP_051953694.1, WP_038200363.1, WP_038209890.1, WP_038217888.1, WP_038217890.1, WP_038203093.1, WP_038205060.1, WP_038212115.1, WP_038212984.1, WP_038208048.1, WP_038211394.1, WP_038216202.1, WP_038200315.1